A KEGG organism pathway
Organism: Halotalea alkalilenta (Prokaryotes > Bacteria > other Gammaproteobacteria > Halotalea)
Projected from a reference pathway through KEGG orthologs, so not all of it need apply to this organism.
Only part of this genome's gene assignments is listed here.

Reactions
  L-Glutamate => L-Glutamyl 5-phosphate. ATP + L-Glutamate <=> ADP + L-Glutamyl 5-phosphate (R00239, EC 2.7.2.11). Catalysed by glutamate 5-kinase: A5892_19170.
  L-Glutamyl 5-phosphate => L-Glutamate 5-semialdehyde. L-Glutamate 5-semialdehyde + Orthophosphate + NADP+ <=> L-Glutamyl 5-phosphate + NADPH + H+ (R03313, EC 1.2.1.41). Catalysed by glutamate-5-semialdehyde dehydrogenase: A5892_10690.

This pathway is Carbapenem biosynthesis - Halotalea alkalilenta.
KEGG pathway haa00332
Class: Metabolism > Biosynthesis of other secondary metabolites

Carbapenems are broad-spectrum beta-lactam antibiotics, which are often considered as the antibiotics of last resort. A naturally occurring carbapenem, thienamycin, was first discovered in Streptomyces cattleya. This diagram shows how a simple carbapenem, carbapenem-3-carboxylate, is synthesized from malonyl-CoA and pyrroline-5-carboxylate. For structurally complex carbapenems, such as thienamycin, olivanic acid, epi-thienamycin and carbapenems of the OA-6129 group, uncertainty remains about the mechanism and timing for the inversion of the C-5 carbapenam bridgehead, the desaturation of the C-2/C-3 bond and the attachment of the C-2 and C-6 side chains.
